Path2Models BMID000000141663: Linoleic acid metabolism
Organism: Cronobacter turicensis (strain DSM 18703 / LMG 23827 / z3032)
1 reaction and 1 gene.
The model assigns no subsystems; reactions are grouped by the KEGG pathway of their KEGG reaction, so a group may be only a fragment of its pathway. Arrows are two-way because the pipeline did not curate directions.

1. Phosphatidylcholine 2-acylhydrolase (MNXR48787_i), EC 3.1.1.4
   linoleate + 1-acylglycerophosphocholine <-> a 1,2-diacyl-sn-glycero-3-phosphocholine + H2O  (intracellular)
   Genes: CTU_02520
   KEGG R07064